Organism: Shinella kummerowiae. Proteins placed by automatic annotation (unreviewed entries).

Sub-pathway: sirohydrochlorin from precorrin-2
Step 1 of 1: precorrin-2 dehydrogenase (EC 1.3.1.76). Genes: cobA (GR138_11365, A0A6N8SFW8)
  precorrin-2 + NAD(+) = sirohydrochlorin + NADH + 2 H(+) [RHEA:15613]

Not placed at a step:
Other members. Genes: cobA (GR138_00860, A0A6N8S5Q4)

Pathway: siroheme biosynthesis (porphyrin-containing compound metabolism) in Shinella kummerowiae.
